One subsystem of 1544413.3 (emmamglass/ProbioticsAndWomensHealth), a genome-scale metabolic model of Corynebacterium lowii: 5 reactions and 8 genes.
The model file names no subsystems; reactions are grouped by the subsystem or pathway that their identifiers have in BiGG, VMH, KEGG or MetaCyc, so a group may be only a fragment of its pathway.
Identifiers like sld:T261_0279 are KEGG genes, often of other species, which seem to stand in for this genome's matching genes.

1. 3-aminopropanal:NAD+ oxidoreductase, EC 1.2.1.-, 1.2.1.19, 1.2.1.3
   3-Aminopropanal + H2O + NAD ⇌ NADH + 2 H+ + beta-Alanine  (cytosol)
   Genes: sld:T261_0279

2. Pantoate:Beta-Alanine Ligase (Amp-Forming), EC 6.3.2.1
   ATP + beta-Alanine + Pantoate → PPi + PAN + AMP + 2 H+  (cytosol)
   Genes: chn:A605_12230 or cmd:B841_00080

3. 3-Aminopropanoate:2-oxoglutarate aminotransferase, EC 2.6.1.19, 2.6.1.55
   2-Oxoglutarate + beta-Alanine ⇌ L-Glutamate + 3-Oxopropanoate  (cytosol)
   Genes: cjk:jk0590

4. 3-Hydroxypropionyl-CoA hydro-lyase, EC 4.2.1.116, 4.2.1.17
   3-Hydroxypropanoyl-CoA ⇌ H2O + Acrylyl-CoA  (cytosol)
   Genes: chn:A605_04550 or chm:B842_02530 or dex:HWD60_13890

5. Propanoyl-Coa:(Acceptor) 2,3-Oxidoreductase, EC 1.3.99.3
   Acrylyl-CoA + FADH2 → FAD + Propionyl-CoA  (cytosol)
   Genes: tmz:Tmz1t_0408

Genes: chn:A605_12230, cmd:B841_00080, tmz:Tmz1t_0408, cjk:jk0590, sld:T261_0279, chn:A605_04550, chm:B842_02530, dex:HWD60_13890

Subsystem: beta-Alanine metabolism